Pathway: Citrate cycle (TCA cycle) - Mesorhizobium huakuii
KEGG pathway mhua00020
Organism: Mesorhizobium huakuii (Prokaryotes > Bacteria > Alphaproteobacteria > Mesorhizobium)
Derived from the reference map by orthology, which does not show that the pathway is active here.
Class: Metabolism > Carbohydrate metabolism

Citrate cycle (TCA cycle, Krebs cycle) (module M00009, complete in this genome):
Step 1: Acetyl-CoA + Oxaloacetate <=> Citrate. Citrate + CoA <=> Acetyl-CoA + H2O + Oxaloacetate (R00351, EC 2.3.3.1). Catalysed by citrate synthase: gltA (MCHK_2333), MCHK_5184, MCHK_5185.
Step 2: Citrate <=> Isocitrate. Citrate <=> cis-Aconitate + H2O (R01325, EC 4.2.1.3). Catalysed by aconitate hydratase A / 2-methylisocitrate dehydratase: acnA (MCHK_5539). Then: Isocitrate <=> cis-Aconitate + H2O (R01900, EC 4.2.1.3). Catalysed by aconitate hydratase A / 2-methylisocitrate dehydratase: acnA. Alternatively: Citrate <=> Isocitrate (R01324, EC 4.2.1.3). Catalysed by aconitate hydratase A / 2-methylisocitrate dehydratase: acnA.
Step 3: Isocitrate => 2-Oxoglutarate. Isocitrate + NADP+ <=> Oxalosuccinate + NADPH + H+ (R01899, EC 1.1.1.42). Catalysed by isocitrate dehydrogenase: MCHK_1853. Then: Oxalosuccinate <=> 2-Oxoglutarate + CO2 (R00268, EC 1.1.1.42). Catalysed by isocitrate dehydrogenase: MCHK_1853. Alternatively: Isocitrate + NADP+ <=> 2-Oxoglutarate + CO2 + NADPH + H+ (R00267, EC 1.1.1.42). Catalysed by isocitrate dehydrogenase: MCHK_1853.
Step 4: 2-Oxoglutarate + Enzyme N6-(lipoyl)lysine => [Dihydrolipoyllysine-residue succinyltransferase] S-succinyldihydrolipoyllysine. 2-Oxoglutarate + Thiamin diphosphate <=> 3-Carboxy-1-hydroxypropyl-ThPP + CO2 (R00621, EC 1.2.4.2). Catalysed by 2-oxoglutarate dehydrogenase E1 component: MCHK_5513. Then: 3-Carboxy-1-hydroxypropyl-ThPP + Enzyme N6-(lipoyl)lysine <=> [Dihydrolipoyllysine-residue succinyltransferase] S-succinyldihydrolipoyllysine + Thiamin diphosphate (R03316, EC 1.2.4.2). Catalysed by 2-oxoglutarate dehydrogenase E1 component: MCHK_5513. Alternatively: 2-Oxoglutarate + Enzyme N6-(lipoyl)lysine <=> [Dihydrolipoyllysine-residue succinyltransferase] S-succinyldihydrolipoyllysine + CO2 (R01700, EC 1.2.4.2). Catalysed by 2-oxoglutarate dehydrogenase E1 component: MCHK_5513.
Step 5: [Dihydrolipoyllysine-residue succinyltransferase] S-succinyldihydrolipoyllysine <=> Succinyl-CoA + Enzyme N6-(dihydrolipoyl)lysine. Succinyl-CoA + Enzyme N6-(dihydrolipoyl)lysine <=> CoA + [Dihydrolipoyllysine-residue succinyltransferase] S-succinyldihydrolipoyllysine (R02570, EC 2.3.1.61). Catalysed by 2-oxoglutarate dehydrogenase E2 component (dihydrolipoamide succinyltransferase): odhB (MCHK_5512).
Step 6: Enzyme N6-(dihydrolipoyl)lysine <=> Enzyme N6-(lipoyl)lysine. Enzyme N6-(dihydrolipoyl)lysine + NAD+ <=> Enzyme N6-(lipoyl)lysine + NADH + H+ (R07618, EC 1.8.1.4). Catalysed by dihydrolipoyl dehydrogenase: lpdA (MCHK_2169), MCHK_5509, lpdA (MCHK_5640).
Step 7: Succinyl-CoA <=> Succinate. ATP + Succinate + CoA <=> ADP + Orthophosphate + Succinyl-CoA (R00405, EC 6.2.1.5). Catalysed by succinyl-CoA synthetase alpha subunit: sucD (MCHK_5514); succinyl-CoA synthetase beta subunit: sucC (MCHK_5517).
Step 8: Succinate <=> Fumarate. Quinone + Succinate <=> Hydroquinone + Fumarate (R02164, EC 1.3.5.1). Catalysed by succinate dehydrogenase flavoprotein subunit: MCHK_5489; succinate dehydrogenase iron-sulfur subunit: sdhB (MCHK_5487); succinate dehydrogenase cytochrome b subunit: sdhC (MCHK_5491); succinate dehydrogenase membrane anchor subunit: sdhD (MCHK_5490).
Step 9: Fumarate <=> (S)-Malate. (S)-Malate <=> Fumarate + H2O (R01082, EC 4.2.1.2). Catalysed by fumarate hydratase, class II: fumC (MCHK_1496).
Step 10: (S)-Malate <=> Oxaloacetate. (S)-Malate + NAD+ <=> Oxaloacetate + NADH + H+ (R00342, EC 1.1.1.37). Catalysed by malate dehydrogenase: mdh (MCHK_5518).

Pyruvate oxidation, pyruvate => acetyl-CoA (module M00307, complete in this genome):
Step 1: Pyruvate + Thiamin diphosphate => 2-(alpha-Hydroxyethyl)thiamine diphosphate. Pyruvate + Thiamin diphosphate <=> 2-(alpha-Hydroxyethyl)thiamine diphosphate + CO2 (R00014, EC 1.2.4.1). Catalysed by pyruvate dehydrogenase E1 component subunit alpha: pdhA (MCHK_2164); pyruvate dehydrogenase E1 component subunit beta: MCHK_2165.
Step 2: 2-(alpha-Hydroxyethyl)thiamine diphosphate + Enzyme N6-(lipoyl)lysine <=> [Dihydrolipoyllysine-residue acetyltransferase] S-acetyldihydrolipoyllysine + Thiamin diphosphate (R03270, EC 1.2.4.1). Catalysed by pyruvate dehydrogenase E1 component subunit alpha: pdhA; pyruvate dehydrogenase E1 component subunit beta: MCHK_2165.
Step 3: [Dihydrolipoyllysine-residue acetyltransferase] S-acetyldihydrolipoyllysine <=> Acetyl-CoA + Enzyme N6-(dihydrolipoyl)lysine. Acetyl-CoA + Enzyme N6-(dihydrolipoyl)lysine <=> CoA + [Dihydrolipoyllysine-residue acetyltransferase] S-acetyldihydrolipoyllysine (R02569, EC 2.3.1.12). Catalysed by pyruvate dehydrogenase E2 component (dihydrolipoyllysine-residue acetyltransferase): MCHK_08810, MCHK_10010.
Alternative to steps 1-3: Pyruvate => Acetyl-CoA. Pyruvate + CoA + NAD+ <=> Acetyl-CoA + CO2 + NADH + H+ (R00209, EC 1.2.1.104). Catalysed by pyruvate dehydrogenase E1 component subunit alpha: pdhA; pyruvate dehydrogenase E1 component subunit beta: MCHK_2165; dihydrolipoyl dehydrogenase: lpdA, MCHK_5509; pyruvate dehydrogenase E2 component (dihydrolipoyllysine-residue acetyltransferase): MCHK_08810, MCHK_10010.
Step 4: Enzyme N6-(dihydrolipoyl)lysine <=> Enzyme N6-(lipoyl)lysine. Reaction R07618 (lpdA, MCHK_5509), as in step 6 of module M00009.

Further reactions:
Oxaloacetate => Phosphoenolpyruvate. ATP + Oxaloacetate <=> ADP + Phosphoenolpyruvate + CO2 (R00341, EC 4.1.1.49). Catalysed by phosphoenolpyruvate carboxykinase (ATP): MCHK_6152.
Pyruvate => Oxaloacetate. ATP + Pyruvate + HCO3- <=> ADP + Orthophosphate + Oxaloacetate (R00344, EC 6.4.1.1). Catalysed by pyruvate carboxylase: pyc (MCHK_5280).

Modules complete in this genome:
Citrate cycle, first carbon oxidation, oxaloacetate => 2-oxoglutarate (M00010)
Citrate cycle, second carbon oxidation, 2-oxoglutarate => oxaloacetate (M00011)
Gluconeogenesis, oxaloacetate => fructose-6P (M00003)
Citrate cycle (TCA cycle, Krebs cycle) (M00009)
Pyruvate oxidation, pyruvate => acetyl-CoA (M00307)
